UDP-N-acetyl-alpha-D-glucosamine biosynthesis in Candidatus Thiodictyon syntrophicum

Class: Nucleotide-sugar biosynthesis. Proteins placed by automatic annotation (unreviewed entries).

Sub-pathway: UDP-N-acetyl-alpha-D-glucosamine from N-acetyl-alpha-D-glucosamine 1-phosphate
Step 1 of 1: UDP-N-acetylglucosamine diphosphorylase (EC 2.7.7.23); glucosamine-1-phosphate N-acetyltransferase (EC 2.3.1.157). Genes: glmU (THSYN_28890, A0A2K8UG59)
  N-acetyl-alpha-D-glucosamine 1-phosphate + UTP + H(+) = UDP-N-acetyl-alpha-D-glucosamine + diphosphate [RHEA:13509]
  alpha-D-glucosamine 1-phosphate + acetyl-CoA = N-acetyl-alpha-D-glucosamine 1-phosphate + CoA + H(+) [RHEA:13725]
